A KEGG organism pathway
Organism: Amphiprion ocellaris (clown anemonefish) (Eukaryotes > Animals > Fishes > other Teleostei)
The steps and any description are KEGG's general ones. This genome's genes are matched to them by orthology.

Reaction sequence 1:
Step 1: L-Tyrosine => 3-(4-Hydroxyphenyl)pyruvate. L-Tyrosine + 2-Oxoglutarate <=> 3-(4-Hydroxyphenyl)pyruvate + L-Glutamate (R00734, EC 2.6.1.1, 2.6.1.5). Catalysed by tyrosine aminotransferase: tat (111563116); aspartate aminotransferase, cytoplasmic: got1 (111578275), got1l1 (111579819), 111580410; aspartate aminotransferase, mitochondrial: got2b (111587673). Alternatively: L-Tyrosine + H2O + Oxygen <=> 3-(4-Hydroxyphenyl)pyruvate + Ammonia + Hydrogen peroxide (R00729, EC 1.4.3.2). Catalysed by L-amino-acid oxidase: 111571215, il4i1 (111571474), 111585375, 111585379.
Step 2: 3-(4-Hydroxyphenyl)pyruvate => Homogentisate. 3-(4-Hydroxyphenyl)pyruvate + Oxygen <=> Homogentisate + CO2 (R02521, EC 1.13.11.27). Catalysed by 4-hydroxyphenylpyruvate dioxygenase: hpda (111567940), hpdb (111581380).
Step 3: Homogentisate => 4-Maleylacetoacetate. Homogentisate + Oxygen <=> 4-Maleylacetoacetate (R02519, EC 1.13.11.5). Catalysed by homogentisate 1,2-dioxygenase: hgd (111587705).
Step 4: 4-Maleylacetoacetate <=> 4-Fumarylacetoacetate (R03181, EC 5.2.1.2). Catalysed by maleylacetoacetate isomerase: gstz1 (111583157).
Step 5: 4-Fumarylacetoacetate => Acetoacetate + Fumarate. Acetoacetate + Fumarate <=> 4-Fumarylacetoacetate + H2O (R01364, EC 3.7.1.2). Catalysed by fumarylacetoacetase: fah (111581070).

Reaction sequence 2:
Step 1: L-Tyrosine => 3,4-Dihydroxy-L-phenylalanine. L-Tyrosine + Oxygen <=> 3,4-Dihydroxy-L-phenylalanine + H2O (R00731, EC 1.14.18.1). Catalysed by tyrosinase: 111565888, tyr (111572659), 111573059. Alternatively: Tetrahydrobiopterin + L-Tyrosine + Oxygen <=> 3,4-Dihydroxy-L-phenylalanine + Dihydrobiopterin + H2O (R01815, EC 1.14.16.2). Catalysed by tyrosine 3-monooxygenase: th (111582533), th2 (111586653).
Step 2: 3,4-Dihydroxy-L-phenylalanine => Dopamine. 3,4-Dihydroxy-L-phenylalanine <=> Dopamine + CO2 (R02080, EC 4.1.1.28). Catalysed by aromatic-L-amino-acid/L-tryptophan decarboxylase: ddc (111573425).
Step 3: Dopamine => L-Noradrenaline. Dopamine + 2 Ascorbate + Oxygen <=> L-Noradrenaline + 2 Monodehydroascorbate + H2O (R02535, EC 1.14.17.1). Catalysed by dopamine beta-monooxygenase: dbh (111567020).
Step 4: L-Noradrenaline => L-Adrenaline. S-Adenosyl-L-methionine + L-Noradrenaline <=> S-Adenosyl-L-homocysteine + L-Adrenaline (R02533, EC 2.1.1.28). Catalysed by phenylethanolamine N-methyltransferase: 111566735.

Reaction sequence 3:
Step 1: L-Tyrosine => 3-Iodo-L-tyrosine. Hydroiodic acid + 3-Iodo-L-tyrosine <=> Iodine + L-Tyrosine (R03539, EC 1.11.1.8). Catalysed by thyroid peroxidase: tpo (111562581), epx (111584102).
Step 2: 3-Iodo-L-tyrosine => 3,5-Diiodo-L-tyrosine. Hydroiodic acid + 3,5-Diiodo-L-tyrosine <=> 3-Iodo-L-tyrosine + Iodine (R03973, EC 1.11.1.8). Catalysed by thyroid peroxidase: tpo, epx.
Step 3: 3,5-Diiodo-L-tyrosine => Triiodothyronine. 3-Iodo-L-tyrosine + 3,5-Diiodo-L-tyrosine + Hydrogen peroxide <=> Triiodothyronine + Dehydroalanine + 2 H2O (R03953, EC 1.11.1.8). Catalysed by thyroid peroxidase: tpo, epx.
Step 4: From the product of step 2: 3,5-Diiodo-L-tyrosine => Thyroxine. 2 3,5-Diiodo-L-tyrosine + Hydrogen peroxide <=> Thyroxine + Dehydroalanine + 2 H2O (R03208, EC 1.11.1.8). Catalysed by thyroid peroxidase: tpo, epx.

Further reactions:
* 3,4-Dihydroxyphenylacetaldehyde => 3,4-Dihydroxyphenylacetate. 3,4-Dihydroxyphenylacetaldehyde + NAD+ + H2O <=> 3,4-Dihydroxyphenylacetate + NADH + H+ (R03300, EC 1.2.1.5). Catalysed by aldehyde dehydrogenase (NAD(P)+): aldh1a3 (111563317), aldh3b4 (111568327), aldh3b1 (111578008), 111581062.
* 3,4-Dihydroxyphenylacetate => Homovanillate. S-Adenosyl-L-methionine + 3,4-Dihydroxyphenylacetate <=> S-Adenosyl-L-homocysteine + Homovanillate (R03304, EC 2.1.1.6). Catalysed by catechol O-methyltransferase: tomt (111570925), comtb (111573986), 111578177.
* 3,4-Dihydroxyphenylacetaldehyde => 3,4-Dihydroxyphenylacetate. 3,4-Dihydroxyphenylacetaldehyde + NADP+ + H2O <=> 3,4-Dihydroxyphenylacetate + NADPH + H+ (R03302, EC 1.2.1.5). Catalysed by aldehyde dehydrogenase (NAD(P)+): aldh1a3, aldh3b4, aldh3b1, 111581062.
* L-Dopachrome <=> 5,6-Dihydroxyindole-2-carboxylate (R03673, EC 5.3.3.12). Catalysed by dopachrome tautomerase: dct (111569955).
* 5,6-Dihydroxyindole-2-carboxylate => 5,6-Indolequinone-2-carboxylic acid. 2 5,6-Dihydroxyindole-2-carboxylate + Oxygen <=> 2 5,6-Indolequinone-2-carboxylic acid + 2 H2O (R08965, EC 1.14.18.-). Catalysed by tyrosinase-related protein 1: 111564118, tyrp1b (111574879).
* 5,6-Dihydroxyindole => Indole-5,6-quinone. 2 5,6-Dihydroxyindole + Oxygen <=> 2 Indole-5,6-quinone + 2 H2O (R04884, EC 1.14.18.1). Catalysed by tyrosinase: 111565888, tyr, 111573059.
* L-Tyrosine => Tyramine. L-Tyrosine <=> Tyramine + CO2 (R00736, EC 4.1.1.28). Catalysed by aromatic-L-amino-acid/L-tryptophan decarboxylase: ddc.
* Tyramine => 4-Hydroxyphenylacetaldehyde. Tyramine + H2O + Oxygen <=> 4-Hydroxyphenylacetaldehyde + Ammonia + Hydrogen peroxide (R02382, EC 1.4.3.21, 1.4.3.4). Catalysed by monoamine oxidase: maoa (111563864), si:ch211-127i16.2 (111579096); primary-amine oxidase: aoc2 (111562456), 111562457.
* 4-Hydroxyphenylacetaldehyde <=> 4-Hydroxyphenylacetate. 4-Hydroxyphenylacetaldehyde + NAD+ + H2O <=> 4-Hydroxyphenylacetate + NADH + H+ (R02695, EC 1.2.1.5). Catalysed by aldehyde dehydrogenase (NAD(P)+): aldh1a3, aldh3b4, aldh3b1, 111581062.
* 3-Fumarylpyruvate => Pyruvate + Fumarate. 3-Fumarylpyruvate + H2O <=> Fumarate + Pyruvate (R01085, EC 3.7.1.5). Catalysed by acylpyruvate hydrolase: fahd1 (111578205).
* Gentisate aldehyde => 2,5-Dihydroxybenzoate. 2,5-Dihydroxybenzoate + Hydrogen peroxide <=> Gentisate aldehyde + Oxygen + H2O (R02657, EC 1.2.3.1). Catalysed by aldehyde oxidase: aox6 (111570749).
* 4-Hydroxyphenylacetaldehyde <=> 4-Hydroxyphenylacetate. 4-Hydroxyphenylacetaldehyde + NADP+ + H2O <=> 4-Hydroxyphenylacetate + NADPH + H+ (R02697, EC 1.2.1.5). Catalysed by aldehyde dehydrogenase (NAD(P)+): aldh1a3, aldh3b4, aldh3b1, 111581062.
* L-Tyrosine => Dopaquinone. 3,4-Dihydroxy-L-phenylalanine + L-Tyrosine + Oxygen <=> Dopaquinone + 3,4-Dihydroxy-L-phenylalanine + H2O (R02078, EC 1.14.18.1). Catalysed by tyrosinase: 111565888, tyr, 111573059.
* 3-(4-Hydroxyphenyl)pyruvate <=> 2-Hydroxy-3-(4-hydroxyphenyl)propenoate (R03342, EC 5.3.2.1). Catalysed by phenylpyruvate tautomerase: 111578098, mif (111583658).
* Dopamine => 3,4-Dihydroxyphenylacetaldehyde. Dopamine + H2O + Oxygen <=> 3,4-Dihydroxyphenylacetaldehyde + Ammonia + Hydrogen peroxide (R04300, EC 1.4.3.21, 1.4.3.4). Catalysed by monoamine oxidase: maoa, si:ch211-127i16.2; primary-amine oxidase: aoc2, 111562457.
* Dopamine => 3-Methoxytyramine. S-Adenosyl-L-methionine + Dopamine <=> S-Adenosyl-L-homocysteine + 3-Methoxytyramine (R04301, EC 2.1.1.6). Catalysed by catechol O-methyltransferase: tomt, comtb, 111578177.
* 3-Methoxytyramine => 3-Methoxy-4-hydroxyphenylacetaldehyde. 3-Methoxytyramine + H2O + Oxygen <=> 3-Methoxy-4-hydroxyphenylacetaldehyde + Hydrogen peroxide + Ammonia (R04890, EC 1.4.3.4). Catalysed by monoamine oxidase: maoa, si:ch211-127i16.2.
* 3-Methoxy-4-hydroxyphenylacetaldehyde => Homovanillate. 3-Methoxy-4-hydroxyphenylacetaldehyde + NAD+ + H2O <=> Homovanillate + NADH + H+ (R04888, EC 1.2.1.5). Catalysed by aldehyde dehydrogenase (NAD(P)+): aldh1a3, aldh3b4, aldh3b1, 111581062.
* 3-Methoxy-4-hydroxyphenylacetaldehyde => Homovanillate. 3-Methoxy-4-hydroxyphenylacetaldehyde + NADP+ + H2O <=> Homovanillate + NADPH + H+ (R04889, EC 1.2.1.5). Catalysed by aldehyde dehydrogenase (NAD(P)+): aldh1a3, aldh3b4, aldh3b1, 111581062.
* L-Noradrenaline => 3,4-Dihydroxymandelaldehyde. L-Noradrenaline + H2O + Oxygen <=> 3,4-Dihydroxymandelaldehyde + Ammonia + Hydrogen peroxide (R02532, EC 1.4.3.4). Catalysed by monoamine oxidase: maoa, si:ch211-127i16.2.
* 3,4-Dihydroxymandelaldehyde <=> 3,4-Dihydroxymandelate. 3,4-Dihydroxymandelaldehyde + NAD+ + H2O <=> 3,4-Dihydroxymandelate + NADH + H+ (R04882, EC 1.2.1.5). Catalysed by aldehyde dehydrogenase (NAD(P)+): aldh1a3, aldh3b4, aldh3b1, 111581062.
* 3,4-Dihydroxymandelate <=> 3-Methoxy-4-hydroxymandelate. S-Adenosyl-L-methionine + 3,4-Dihydroxymandelate <=> S-Adenosyl-L-homocysteine + 3-Methoxy-4-hydroxymandelate (R04887, EC 2.1.1.6). Catalysed by catechol O-methyltransferase: tomt, comtb, 111578177.
* 3,4-Dihydroxymandelaldehyde <=> 3,4-Dihydroxymandelate. 3,4-Dihydroxymandelaldehyde + NADP+ + H2O <=> 3,4-Dihydroxymandelate + NADPH + H+ (R04883, EC 1.2.1.5). Catalysed by aldehyde dehydrogenase (NAD(P)+): aldh1a3, aldh3b4, aldh3b1, 111581062.
* L-Noradrenaline => L-Normetanephrine. S-Adenosyl-L-methionine + L-Noradrenaline <=> S-Adenosyl-L-homocysteine + L-Normetanephrine (R02534, EC 2.1.1.6). Catalysed by catechol O-methyltransferase: tomt, comtb, 111578177.
* L-Normetanephrine => 3-Methoxy-4-hydroxyphenylglycolaldehyde. L-Normetanephrine + H2O + Oxygen <=> 3-Methoxy-4-hydroxyphenylglycolaldehyde + Ammonia + Hydrogen peroxide (R04893, EC 1.4.3.4). Catalysed by monoamine oxidase: maoa, si:ch211-127i16.2.
* 3-Methoxy-4-hydroxyphenylglycolaldehyde => 3-Methoxy-4-hydroxymandelate. 3-Methoxy-4-hydroxyphenylglycolaldehyde + NAD+ + H2O <=> 3-Methoxy-4-hydroxymandelate + NADH + H+ (R04891, EC 1.2.1.5). Catalysed by aldehyde dehydrogenase (NAD(P)+): aldh1a3, aldh3b4, aldh3b1, 111581062.
* 3-Methoxy-4-hydroxyphenylglycolaldehyde => 3-Methoxy-4-hydroxymandelate. 3-Methoxy-4-hydroxyphenylglycolaldehyde + NADP+ + H2O <=> 3-Methoxy-4-hydroxymandelate + NADPH + H+ (R04892, EC 1.2.1.5). Catalysed by aldehyde dehydrogenase (NAD(P)+): aldh1a3, aldh3b4, aldh3b1, 111581062.
* L-Adrenaline => 3,4-Dihydroxymandelaldehyde. L-Adrenaline + H2O + Oxygen <=> 3,4-Dihydroxymandelaldehyde + Methylamine + Hydrogen peroxide (R02919, EC 1.4.3.4). Catalysed by monoamine oxidase: maoa, si:ch211-127i16.2.
* L-Adrenaline => L-Metanephrine. S-Adenosyl-L-methionine + L-Adrenaline <=> S-Adenosyl-L-homocysteine + L-Metanephrine (R02920, EC 2.1.1.6). Catalysed by catechol O-methyltransferase: tomt, comtb, 111578177.
* L-Metanephrine => 3-Methoxy-4-hydroxyphenylglycolaldehyde. L-Metanephrine + H2O + Oxygen <=> 3-Methoxy-4-hydroxyphenylglycolaldehyde + Hydrogen peroxide + Methylamine (R04894, EC 1.4.3.4). Catalysed by monoamine oxidase: maoa, si:ch211-127i16.2.
* 3,4-Dihydroxyphenylethyleneglycol <=> 3,4-Dihydroxymandelaldehyde. 3,4-Dihydroxyphenylethyleneglycol + NAD+ <=> 3,4-Dihydroxymandelaldehyde + NADH + H+ (R04880, EC 1.1.1.1). Catalysed by S-(hydroxymethyl)glutathione dehydrogenase / alcohol dehydrogenase: 111562574, 111562590, 111562591, 111562592, 111562593, 111568344, 111588371, 111588373, 129347215.
* 3,4-Dihydroxyphenylethyleneglycol => 3-Methoxy-4-hydroxyphenylethyleneglycol. S-Adenosyl-L-methionine + 3,4-Dihydroxyphenylethyleneglycol <=> S-Adenosyl-L-homocysteine + 3-Methoxy-4-hydroxyphenylethyleneglycol (R04881, EC 2.1.1.6). Catalysed by catechol O-methyltransferase: tomt, comtb, 111578177.

Name of this pathway: Tyrosine metabolism - Amphiprion ocellaris (clown anemonefish)
KEGG pathway aoce00350
Class: Metabolism > Amino acid metabolism

Modules complete in this genome:
* Thyroid hormone biosynthesis, tyrosine => triiodothyronine/thyroxine (M00043)
* Catecholamine biosynthesis, tyrosine => dopamine => noradrenaline => adrenaline (M00042)
* Tyrosine degradation, tyrosine => homogentisate (M00044)
